# Valine, leucine and isoleucine biosynthesis - Alicyclobacillus fastidiosus
KEGG pathway afas00290
Organism: Alicyclobacillus fastidiosus (Prokaryotes > Bacteria > Bacilli > Alicyclobacillus)
Projected from a reference pathway through KEGG orthologs, so not all of it need apply to this organism.
Class: Metabolism > Amino acid metabolism

## Valine/isoleucine biosynthesis, pyruvate => valine / 2-oxobutanoate => isoleucine (module M00019, complete in this genome)
Step 1: Pyruvate => (S)-2-Acetolactate. (S)-2-Acetolactate + CO2 <=> 2 Pyruvate (R00226, EC 2.2.1.6). Catalysed by acetolactate synthase I/II/III large subunit: ilvB (NZD89_07775); acetolactate synthase I/III small subunit: ilvN (NZD89_07780).
Step 2: (S)-2-Acetolactate <=> 3-Hydroxy-3-methyl-2-oxobutanoic acid (R05071, EC 1.1.1.86). Catalysed by ketol-acid reductoisomerase: ilvC (NZD89_07785).
Step 3: 3-Hydroxy-3-methyl-2-oxobutanoic acid <=> (R)-2,3-Dihydroxy-3-methylbutanoate. (R)-2,3-Dihydroxy-3-methylbutanoate + NADP+ <=> 3-Hydroxy-3-methyl-2-oxobutanoic acid + NADPH + H+ (R04440, EC 1.1.1.86). Catalysed by ketol-acid reductoisomerase: ilvC.
* Alternative to steps 2-3: (S)-2-Acetolactate => (R)-2,3-Dihydroxy-3-methylbutanoate. (R)-2,3-Dihydroxy-3-methylbutanoate + NADP+ <=> (S)-2-Acetolactate + NADPH + H+ (R04439, EC 1.1.1.86). Catalysed by ketol-acid reductoisomerase: ilvC.
Step 4: (R)-2,3-Dihydroxy-3-methylbutanoate => 3-Methyl-2-oxobutanoic acid. (R)-2,3-Dihydroxy-3-methylbutanoate <=> 3-Methyl-2-oxobutanoic acid + H2O (R04441, EC 4.2.1.9). Catalysed by dihydroxy-acid dehydratase: ilvD (NZD89_07770).
Step 5: 3-Methyl-2-oxobutanoic acid => L-Valine. L-Valine + 2-Oxoglutarate <=> 3-Methyl-2-oxobutanoic acid + L-Glutamate (R01214, EC 2.6.1.42). Catalysed by branched-chain amino acid aminotransferase: ilvE (NZD89_07765).
Step 6: New starting compound: 2-Oxobutanoate => (S)-2-Aceto-2-hydroxybutanoate. Pyruvate + 2-Oxobutanoate <=> (S)-2-Aceto-2-hydroxybutanoate + CO2 (R08648, EC 2.2.1.6). Catalysed by acetolactate synthase I/II/III large subunit: ilvB; acetolactate synthase I/III small subunit: ilvN.
Step 7: (S)-2-Aceto-2-hydroxybutanoate <=> (R)-3-Hydroxy-3-methyl-2-oxopentanoate (R05069, EC 1.1.1.86). Catalysed by ketol-acid reductoisomerase: ilvC.
Step 8: (R)-3-Hydroxy-3-methyl-2-oxopentanoate <=> (R)-2,3-Dihydroxy-3-methylpentanoate. (R)-2,3-Dihydroxy-3-methylpentanoate + NADP+ <=> (R)-3-Hydroxy-3-methyl-2-oxopentanoate + NADPH + H+ (R05068, EC 1.1.1.86). Catalysed by ketol-acid reductoisomerase: ilvC.
Step 9: (R)-2,3-Dihydroxy-3-methylpentanoate => (S)-3-Methyl-2-oxopentanoic acid. (R)-2,3-Dihydroxy-3-methylpentanoate <=> (S)-3-Methyl-2-oxopentanoic acid + H2O (R05070, EC 4.2.1.9). Catalysed by dihydroxy-acid dehydratase: ilvD.
Step 10: (S)-3-Methyl-2-oxopentanoic acid => L-Isoleucine. L-Isoleucine + 2-Oxoglutarate <=> (S)-3-Methyl-2-oxopentanoic acid + L-Glutamate (R02199, EC 2.6.1.42). Catalysed by branched-chain amino acid aminotransferase: ilvE.

## Leucine biosynthesis, 2-oxoisovalerate => 2-oxoisocaproate (module M00432, complete in this genome)
Step 1: 3-Methyl-2-oxobutanoic acid + Acetyl-CoA => alpha-Isopropylmalate. alpha-Isopropylmalate + CoA <=> Acetyl-CoA + 3-Methyl-2-oxobutanoic acid + H2O (R01213, EC 2.3.3.13). Catalysed by 2-isopropylmalate synthase: NZD89_07790, NZD89_08265, cimA (NZD89_22480).
Step 2: alpha-Isopropylmalate <=> (2R,3S)-3-Isopropylmalate. alpha-Isopropylmalate <=> 2-Isopropylmaleate + H2O (R03968, EC 4.2.1.33). Catalysed by 3-isopropylmalate/(R)-2-methylmalate dehydratase large subunit: leuC (NZD89_07800); 3-isopropylmalate/(R)-2-methylmalate dehydratase small subunit: leuD (NZD89_07805). Then: (2R,3S)-3-Isopropylmalate <=> 2-Isopropylmaleate + H2O (R04001, EC 4.2.1.33). Catalysed by 3-isopropylmalate/(R)-2-methylmalate dehydratase large subunit: leuC; 3-isopropylmalate/(R)-2-methylmalate dehydratase small subunit: leuD.
Step 3: (2R,3S)-3-Isopropylmalate => 4-Methyl-2-oxopentanoate. (2R,3S)-3-Isopropylmalate + NAD+ <=> (2S)-2-Isopropyl-3-oxosuccinate + NADH + H+ (R04426, EC 1.1.1.85). Catalysed by 3-isopropylmalate dehydrogenase: leuB (NZD89_07795). Then: 4-Methyl-2-oxopentanoate + CO2 <=> (2S)-2-Isopropyl-3-oxosuccinate (R01652). Non-enzymatic.

## Isoleucine biosynthesis, pyruvate => 2-oxobutanoate (module M00535, partly present)
Step 1: Pyruvate => (R)-2-Methylmalate. Reaction R07399. No gene is listed for this step.
Step 2: (R)-2-Methylmalate => 2-Methylmaleate. (R)-2-Methylmalate <=> 2-Methylmaleate + H2O (R03896, EC 4.2.1.35). Catalysed by 3-isopropylmalate/(R)-2-methylmalate dehydratase large subunit: leuC; 3-isopropylmalate/(R)-2-methylmalate dehydratase small subunit: leuD.
Step 3: 2-Methylmaleate => D-erythro-3-Methylmalate. 2-Methylmaleate + H2O <=> D-erythro-3-Methylmalate (R03898, EC 4.2.1.35). Catalysed by 3-isopropylmalate/(R)-2-methylmalate dehydratase large subunit: leuC; 3-isopropylmalate/(R)-2-methylmalate dehydratase small subunit: leuD.
Step 4: D-erythro-3-Methylmalate => 2-Oxobutanoate. 2-Oxobutanoate + CO2 + NADH + H+ <=> D-erythro-3-Methylmalate + NAD+ (R00994, EC 1.1.1.85). Catalysed by 3-isopropylmalate dehydrogenase: leuB.

## Further reactions
* L-Threonine => 2-Oxobutanoate. L-Threonine <=> 2-Oxobutanoate + Ammonia (R00996, EC 4.3.1.19). Catalysed by threonine dehydratase: ilvA (NZD89_12980), eutB (NZD89_16195).
* 3-Methyl-2-oxobutanoic acid => L-Valine. L-Valine + H2O + NAD+ <=> 3-Methyl-2-oxobutanoic acid + Ammonia + NADH + H+ (R01434, EC 1.4.1.9). Catalysed by leucine dehydrogenase: NZD89_13645.
* (S)-3-Methyl-2-oxopentanoic acid => L-Isoleucine. L-Isoleucine + NAD+ + H2O <=> (S)-3-Methyl-2-oxopentanoic acid + Ammonia + NADH + H+ (R02196, EC 1.4.1.9). Catalysed by leucine dehydrogenase: NZD89_13645.
* L-Leucine <=> 4-Methyl-2-oxopentanoate. L-Leucine + H2O + NAD+ <=> 4-Methyl-2-oxopentanoate + Ammonia + NADH + H+ (R01088, EC 1.4.1.9). Catalysed by leucine dehydrogenase: NZD89_13645.
* L-Leucine <=> 4-Methyl-2-oxopentanoate. L-Leucine + 2-Oxoglutarate <=> 4-Methyl-2-oxopentanoate + L-Glutamate (R01090, EC 2.6.1.42). Catalysed by branched-chain amino acid aminotransferase: ilvE.

## Modules complete in this genome
* Valine/isoleucine biosynthesis, pyruvate => valine / 2-oxobutanoate => isoleucine (M00019)
* Isoleucine biosynthesis, threonine => 2-oxobutanoate => isoleucine (M00570)
* Leucine biosynthesis, 2-oxoisovalerate => 2-oxoisocaproate (M00432)
